SLC25A53
Organism: Homo sapiens
Evidence: text mining, prediction, high-throughput screens or automatic expansion of pathway diagrams; not curated as such by hand
Identifier: Q5H9E4
Protein name: Solute carrier family 25 member 53

Text-mined or predicted regulation:
Transcription factors without a cited paper, each regulates transcription of SLC25A53: CTCF, ETS1, FOS, FOXP1 [PAZAR, DoRothEA confidence D]